MapMan bin: Chromatin organisation > post-translational histone modification > histone deacetylation > HD1 histone deacetylase family > class-I histone deacetylase activities > histone deacetylase (HDA8)
Species: Lonicera japonica
Database: MapMan bin assignment (PLAZA 5.0)
Identifier: 12.3.2.1.1.3
Parent bin: Chromatin organisation > post-translational histone modification > histone deacetylation > HD1 histone deacetylase family > class-I histone deacetylase activities

Genes assigned to this bin (6):
Lj2A978G21, Lj2A991G80, Lj4A814G49, Lj5A128T67, Lj9A444G105, Lj9C409T15
